Coenzyme F0 biosynthesis in Haloarcula rubripromontorii

Class: Cofactor biosynthesis. Proteins placed by automatic annotation (unreviewed entries).

Member: 5-amino-6-(D-ribitylamino)uracil--L-tyrosine 4-hydroxyphenyl transferase (EC 2.5.1.147). Genes: cofH (AMS69_01735, A0A0N0BPY3)
  5-amino-6-(D-ribitylamino)uracil + L-tyrosine + S-adenosyl-L-methionine = 5-amino-5-(4-hydroxybenzyl)-6-(D-ribitylimino)-5,6-dihydrouracil + 2-iminoacetate + 5'-deoxyadenosine + L-methionine + H(+) [RHEA:55200]
Member: 7,8-didemethyl-8-hydroxy-5-deazariboflavin synthase (EC 4.3.1.32). Genes: cofG (AMS69_01730, A0A0N1IUQ6)
  5-amino-5-(4-hydroxybenzyl)-6-(D-ribitylimino)-5,6-dihydrouracil + S-adenosyl-L-methionine = 7,8-didemethyl-8-hydroxy-5-deazariboflavin + 5'-deoxyadenosine + L-methionine + NH4(+) + H(+) [RHEA:55204]
